LPS lipid A biosynthesis in Ramlibacter henchirensis

Class: Bacterial outer membrane biogenesis. Proteins placed by automatic annotation (unreviewed entries).

Member: UDP-N-acetylglucosamine diphosphorylase (EC 2.7.7.23); glucosamine-1-phosphate N-acetyltransferase (EC 2.3.1.157). Genes: glmU (EZ313_11950, A0A4Z0CA39)
  N-acetyl-alpha-D-glucosamine 1-phosphate + UTP + H(+) = UDP-N-acetyl-alpha-D-glucosamine + diphosphate [RHEA:13509]
  alpha-D-glucosamine 1-phosphate + acetyl-CoA = N-acetyl-alpha-D-glucosamine 1-phosphate + CoA + H(+) [RHEA:13725]
Member: UDP-3-O-(3-hydroxymyristoyl)glucosamine N-acyltransferase (EC 2.3.1.191). Genes: lpxD (EZ313_22595, A0A4Z0BJ72)
  a UDP-3-O-[(3R)-3-hydroxyacyl]-alpha-D-glucosamine + a (3R)-hydroxyacyl-[ACP] = a UDP-2-N,3-O-bis[(3R)-3-hydroxyacyl]-alpha-D-glucosamine + holo-[ACP] + H(+) [RHEA:53836]
Member: lipid-A-disaccharide synthase (EC 2.4.1.182). Genes: lpxB (EZ313_22580, A0A4Z0BND1)
  a lipid X + a UDP-2-N,3-O-bis[(3R)-3-hydroxyacyl]-alpha-D-glucosamine = a lipid A disaccharide + UDP + H(+) [RHEA:67828]
